Acetyl-CoA biosynthesis in Marinithermus hydrothermalis DSM 14884

Class: Metabolic intermediate biosynthesis. Proteins placed by automatic annotation (unreviewed entries).

Sub-pathway: acetyl-CoA from acetate
Step 1 of 2: acetate kinase (EC 2.7.2.1). Genes: ackA (Marky_1410, F2NMH5)
  acetate + ATP = acetyl phosphate + ADP [RHEA:11352]
